A KEGG organism pathway
Organism: Glycine max (soybean) (Eukaryotes > Plants > Eudicots > Pea family)
Projected from a reference pathway through KEGG orthologs, so not all of it need apply to this organism.

[Reaction sequence 1]
1. Tetrahydrofolate <=> 5,10-Methylenetetrahydrofolate. 5,10-Methylenetetrahydrofolate + Glycine + H2O <=> Tetrahydrofolate + L-Serine (R00945, EC 2.1.2.1). Catalysed by glycine hydroxymethyltransferase: SHMT (100305380), 100305381, 100499634, 100499635, 100776419, 100779843, 100793208, 100799472, 100810926, 100812952, 100815417, 100816213.
2. 5,10-Methylenetetrahydrofolate <=> 5,10-Methenyltetrahydrofolate. 5,10-Methylenetetrahydrofolate + NADP+ <=> 5,10-Methenyltetrahydrofolate + NADPH (R01220, EC 1.5.1.5). Catalysed by methylenetetrahydrofolate dehydrogenase (NADP+) / methenyltetrahydrofolate cyclohydrolase: 100783652, 100791604, 100797215, 100819231.
3. 5,10-Methenyltetrahydrofolate <=> 10-Formyltetrahydrofolate. 5,10-Methenyltetrahydrofolate + H2O <=> 10-Formyltetrahydrofolate + H+ (R01655, EC 3.5.4.9). Catalysed by methylenetetrahydrofolate dehydrogenase (NADP+) / methenyltetrahydrofolate cyclohydrolase: 100783652, 100791604, 100797215, 100819231.
4. 10-Formyltetrahydrofolate <=> Tetrahydrofolate. Tetrahydrofolate + Formate + ATP <=> ADP + Orthophosphate + 10-Formyltetrahydrofolate (R00943, EC 6.3.4.3). Catalysed by formate--tetrahydrofolate ligase: 100777027, 100782213, 100806844.

[Reaction sequence 2]
1. Choline => Betaine aldehyde. Choline + Oxygen + 2 Reduced ferredoxin + 2 H+ <=> Betaine aldehyde + 2 H2O + 2 Oxidized ferredoxin (R07409, EC 1.14.15.7). Catalysed by choline monooxygenase: 100785909.
2. Betaine aldehyde => Betaine. Betaine aldehyde + NAD+ + H2O <=> Betaine + NADH + 2 H+ (R02565, EC 1.2.1.8). Catalysed by betaine-aldehyde dehydrogenase: ALDH10A1 (100170731), ALDH10A2 (100170755); aldehyde dehydrogenase family 7 member A1: ALDH7B2 (100811186), ALDH7B1 (547717). Alternatively: Betaine aldehyde + NADP+ + H2O <=> Betaine + NADPH + 2 H+ (R02566, EC 1.2.1.8). Catalysed by betaine-aldehyde dehydrogenase: ALDH10A1, ALDH10A2; aldehyde dehydrogenase family 7 member A1: ALDH7B2, ALDH7B1.

[Reaction sequence 3 (genes listed for only part of it)]
1. L-Methionine => S-Adenosyl-L-methionine. Orthophosphate + Diphosphate + S-Adenosyl-L-methionine <=> ATP + L-Methionine + H2O (R00177, EC 2.5.1.6). Catalysed by S-adenosylmethionine synthetase: 100777009, 100777770, 100778809, 100787994, 100794248, 100799139, 100805448, 100812341, 100816602, 100820392.
2. S-Adenosyl-L-methionine => S-Adenosyl-L-homocysteine. S-Adenosyl-L-methionine + DNA cytosine <=> S-Adenosyl-L-homocysteine + 5-Methylcytosine in DNA (R04858, EC 2.1.1.37). Catalysed by DNA (cytosine-5)-methyltransferase 1: 100797667, 100798061, 100799480, 100802765, 100817688, 100818307; DNA (cytosine-5)-methyltransferase 3: 100792700, 100805944, 100812480.
3. S-Adenosyl-L-homocysteine => L-Homocysteine. S-Adenosyl-L-homocysteine + H2O <=> Adenosine + L-Homocysteine (R00192, EC 3.13.2.1). Catalysed by adenosylhomocysteinase: 100786939, 100787210, 100815953.
4. L-Serine + L-Homocysteine => L-Cystathionine. Reaction R01290. No gene is listed for this step.

[Further reactions]
Tetrahydrofolate <=> 5,10-Methylenetetrahydrofolate. [Protein]-S8-aminomethyldihydrolipoyllysine + Tetrahydrofolate <=> Dihydrolipoylprotein + 5,10-Methylenetetrahydrofolate + Ammonia (R04125, EC 2.1.2.10). Catalysed by glycine cleavage system T protein (aminomethyltransferase): 100778188, 100800509, 100804288, 100809241.
5,10-Methylenetetrahydrofolate <=> Dihydrofolate. dUMP + 5,10-Methylenetetrahydrofolate <=> Dihydrofolate + dTMP (R02101, EC 2.1.1.45). Catalysed by dihydrofolate reductase / thymidylate synthase: 100786311, 100786329, 100788658, DHFR-TS (547833).
Dihydrofolate <=> Tetrahydrofolate. Tetrahydrofolate + NAD+ <=> Dihydrofolate + NADH + H+ (R00936, EC 1.5.1.3). Catalysed by dihydrofolate reductase / thymidylate synthase: 100786311, 100786329, 100788658, DHFR-TS.
Dihydrofolate <=> Tetrahydrofolate. Tetrahydrofolate + NADP+ <=> Dihydrofolate + NADPH + H+ (R00939, EC 1.5.1.3). Catalysed by dihydrofolate reductase / thymidylate synthase: 100786311, 100786329, 100788658, DHFR-TS.
5,10-Methylenetetrahydrofolate => 5-Methyltetrahydrofolate. 5-Methyltetrahydrofolate + NAD+ <=> 5,10-Methylenetetrahydrofolate + NADH + H+ (R07168, EC 1.5.1.54). Catalysed by methylenetetrahydrofolate reductase (NADH): 100782073, 100797489.
5,10-Methenyltetrahydrofolate => Folinic acid. Folinic acid <=> 5,10-Methenyltetrahydrofolate + H2O (R02300, EC 2.1.2.10). Catalysed by glycine cleavage system T protein (aminomethyltransferase): 100778188, 100800509, 100804288, 100809241.
Folinic acid => 5,10-Methenyltetrahydrofolate. ATP + Folinic acid + H+ <=> ADP + Orthophosphate + 5,10-Methenyltetrahydrofolate (R02301, EC 6.3.3.2). Catalysed by 5-formyltetrahydrofolate cyclo-ligase: 100527426, 100777775, 100797707.
5,10-Methenyltetrahydrofolate => Tetrahydrofolate. 5'-Phosphoribosylglycinamide + 5,10-Methenyltetrahydrofolate + H2O <=> 5'-Phosphoribosyl-N-formylglycinamide + Tetrahydrofolate (R04326, EC 2.1.2.2). Catalysed by phosphoribosylglycinamide formyltransferase: 100784486, PUR3 (548052).
10-Formyltetrahydrofolate => Tetrahydrofolate. 10-Formyltetrahydrofolate + H2O <=> Formate + Tetrahydrofolate (R00944, EC 3.5.1.10). Catalysed by formyltetrahydrofolate deformylase: 100780134, 100780793, 100791905, 100809779.
10-Formyltetrahydrofolate <=> Tetrahydrofolate. 10-Formyltetrahydrofolate + 5'-Phosphoribosylglycinamide <=> Tetrahydrofolate + 5'-Phosphoribosyl-N-formylglycinamide (R04325, EC 2.1.2.2). Catalysed by phosphoribosylglycinamide formyltransferase: 100784486, PUR3.
10-Formyltetrahydrofolate <=> Tetrahydrofolate. 10-Formyltetrahydrofolate + 1-(5'-Phosphoribosyl)-5-amino-4-imidazolecarboxamide <=> Tetrahydrofolate + 1-(5'-Phosphoribosyl)-5-formamido-4-imidazolecarboxamide (R04560, EC 2.1.2.3). Catalysed by phosphoribosylaminoimidazolecarboxamide formyltransferase / IMP cyclohydrolase: 100780260, 100780790.
L-Homocysteine => L-Methionine. S-Methyl-L-methionine + L-Homocysteine <=> 2 L-Methionine (R11063, EC 2.1.1.10). Catalysed by homocysteine S-methyltransferase: 100790567, 100811127, 100812265.
Folate => Tetrahydrofolate. Tetrahydrofolate + 2 NAD+ <=> Folate + 2 NADH + 2 H+ (R00937, EC 1.5.1.3). Catalysed by dihydrofolate reductase / thymidylate synthase: 100786311, 100786329, 100788658, DHFR-TS.
Folate => Tetrahydrofolate. Tetrahydrofolate + 2 NADP+ <=> Folate + 2 NADPH + 2 H+ (R00940, EC 1.5.1.3). Catalysed by dihydrofolate reductase / thymidylate synthase: 100786311, 100786329, 100788658, DHFR-TS.
Folate <=> Dihydrofolate. Dihydrofolate + NAD+ <=> Folate + NADH + H+ (R02235, EC 1.5.1.3). Catalysed by dihydrofolate reductase / thymidylate synthase: 100786311, 100786329, 100788658, DHFR-TS.
Folate <=> Dihydrofolate. Dihydrofolate + NADP+ <=> Folate + NADPH + H+ (R02236, EC 1.5.1.3). Catalysed by dihydrofolate reductase / thymidylate synthase: 100786311, 100786329, 100788658, DHFR-TS.

[Other genes on the map]
100777528: glycine dehydrogenase (decarboxylating), mitochondrial [K00281; EC 1.4.4.2]
100795673: glycine dehydrogenase (decarboxylating), mitochondrial [K00281; EC 1.4.4.2]
100814366: glycine dehydrogenase (decarboxylating), mitochondrial isoform X1 [K00281; EC 1.4.4.2]
100819714: glycine dehydrogenase (decarboxylating), mitochondrial [K00281; EC 1.4.4.2]
100776304: dihydrolipoyl dehydrogenase 2, chloroplastic [K00382; EC 1.8.1.4]
100782004: dihydrolipoyl dehydrogenase 2, chloroplastic [K00382; EC 1.8.1.4]
100788043: leghemoglobin reductase-like [K00382; EC 1.8.1.4]
100803176: dihydrolipoyl dehydrogenase 2, chloroplastic [K00382; EC 1.8.1.4]
100809578: dihydrolipoyl dehydrogenase 2, chloroplastic [K00382; EC 1.8.1.4]
547523: ferric leghemoglobin reductase-2 precursor [K00382; EC 1.8.1.4]
100305815: glycine cleavage system H protein [K02437]
100306654: glycine cleavage system H protein [K02437]
100785811: glycine cleavage system H protein [K02437]
100792708: glycine cleavage system H protein [K02437]
100796561: glycine cleavage system H protein [K02437]

The pathway described above: One carbon pool by folate - Glycine max (soybean)
KEGG pathway gmx00670
Class: Metabolism > Metabolism of cofactors and vitamins

[Modules complete in this genome]
Tetrahydrofolate biosynthesis, GTP => THF (M00126)
C1-unit interconversion, prokaryotes (M00140)
Betaine biosynthesis, choline => betaine (M00555)
Glycine cleavage system (M00621)
